DNA replication in Weissella oryzae SG25

Class: Genetic information processing. Proteins placed by automatic annotation (unreviewed entries).

Member: ribonucleoside-diphosphate reductase (EC 1.17.4.1). Genes: nrdF (WOSG25_040450, A0A069CS25), nrdE (WOSG25_040440, A0A069CT05)
  a 2'-deoxyribonucleoside 5'-diphosphate + [thioredoxin]-disulfide + H2O = a ribonucleoside 5'-diphosphate + [thioredoxin]-dithiol [RHEA:23252]
